MapMan bin: Lipid metabolism > sphingolipid biosynthesis > ketosphinganine reductase (TSC10)
Species: Avicennia marina
Database: MapMan bin assignment (PLAZA 5.0)
Identifier: 5.4.3
Parent bin: Lipid metabolism > sphingolipid biosynthesis

Genes assigned to this bin (2):
- MSTRG.10005
- MSTRG.4005
